One subsystem of Gemmobacter-aquarius (paromita98/RECONSTRUCTION-OF-GENOME-SCALE-METABOLIC-MODEL), a genome-scale metabolic model of Paragemmobacter aquarius: 20 reactions and 14 genes.

1. (S)-Malate:CoA ligase (ADP-forming), EC 6.2.1.9
   ATP + CoA + L-Malate → Phosphate + ADP + Malyl-CoA  (cytosol)
   Genes: (NZ_CP028918_1_2717133_2718323 or NZ_CP028918_1_3345120_3346265) and NZ_CP028918_1_3346304_3347182

2. (3S)-3-carboxy-3-hydroxypropanoyl-CoA glyoxylate-lyase (acetyl-CoA-forming), EC 4.1.3.24
   Malyl-CoA ⇌ Glyoxalate + Acetyl-CoA  (cytosol)
   Genes: NZ_CP028918_1_3344166_3345095 or NZ_CP028918_1_3350053_3349103

3. Acetyl-CoA:acetyl-CoA C-acetyltransferase, EC 2.3.1.9
   2 Acetyl-CoA ⇌ CoA + Acetoacetyl-CoA  (cytosol)
   Genes: NZ_CP028918_1_103069_101873 or NZ_CP028918_1_300559_301755 or NZ_CP028918_1_3120854_3119691 or NZ_CP028918_1_3271499_3272707

4. (R)-3-Hydroxybutanoyl-CoA:NADP+ oxidoreductase, EC 1.1.1.36
   H+ + NADPH + Acetoacetyl-CoA → NADP + (R)-3-Hydroxybutanoyl-CoA  (cytosol)
   Genes: NZ_CP028918_1_3273665_3275830

5. (3R)-3-Hydroxybutanoyl-CoA hydro-lyase, EC 4.2.1.55
   (R)-3-Hydroxybutanoyl-CoA ⇌ H2O + Crotonyl-CoA  (cytosol)

6. (S)-3-Hydroxybutanoyl-CoA hydro-lyase, EC 4.2.1.55
   (S)-3-Hydroxybutyryl-CoA ⇌ H2O + Crotonyl-CoA  (cytosol)

7. rxn03874, EC 4.2.1.55
   H2O + H+ + Crotonyl-CoA ⇌ 3-Hydroxybutanoyl-CoA  (cytosol)

8. ethylmalonyl-CoA:NADP+ oxidoreductase (decarboxylating), EC 1.3.1.85
   5 H+ + CO2 + NADPH + Crotonyl-CoA → NADP + Ethylmalonyl-CoA  (cytosol)
   Genes: NZ_CP028918_1_2655727_2654456

9. (S)-3-Hydroxybutanoyl-CoA:NADP+ oxidoreductase, EC 1.1.1.36
   2 H+ + NADPH + Acetoacetyl-CoA → NADP + 3-Hydroxybutanoyl-CoA  (cytosol)
   Genes: NZ_CP028918_1_3273665_3275830 or NZ_CP028918_1_375209_374370

10. 3_Hydroxybutyryl_CoA_reductase, EC 1.1.1.36
   NAD + M_3_Hydroxybutyryl_CoA ⇌ 2 H+ + NADH + Acetoacetyl-CoA  (cytosol)
   Genes: NZ_CP028918_1_3273665_3275830

11. butanoyl-CoA:acetyl-CoA C-butanoyltransferase, EC 2.3.1.9, 2.3.1.16
   Acetyl-CoA + Butyryl-CoA ⇌ CoA + 3-Oxohexanoyl-CoA  (cytosol)

12. (3R)-3-Hydroxyacyl-CoA:NADP+ oxidoreductase, EC 1.1.1.36
   H+ + NADPH + 3-Oxohexanoyl-CoA ⇌ NADP + (R)-Hydroxyhexanoyl-CoA  (cytosol)
   Genes: NZ_CP028918_1_3273665_3275830

13. L-erythro-3-Methylmalyl-CoA glyoxylate-lyase (propanoyl-CoA-forming), EC 4.1.3.24
   H+ + Glyoxalate + Propionyl-CoA ⇌ L-erythro-3-Methylmalyl-CoA  (cytosol)
   Genes: NZ_CP028918_1_3344166_3345095 or NZ_CP028918_1_3350053_3349103

14. rxn03440, EC 4.2.1.148
   L-erythro-3-Methylmalyl-CoA ⇌ H2O + Mesaconyl-CoA  (cytosol)
   Genes: NZ_CP028918_1_2712343_2711318

15. Methylmalonyl-CoA epimerase, EC 5.1.99.1
   L-methylmalonyl-CoA ⇌ D-methylmalonyl-CoA  (cytosol)
   Genes: NZ_CP028918_1_2662192_2661791

16. (3R)-3-Hydroxyacyl-CoA:NADP+ oxidoreductase, EC 1.1.1.36
   NADP + (R)-3-Hydroxyacyl-CoA ⇌ H+ + NADPH + 3-Oxoacyl-CoA  (cytosol)
   Genes: NZ_CP028918_1_3273665_3275830

17. (3R)-3-Hydroxyacyl-CoA:NADP+ oxidoreductase, EC 1.1.1.36
   H+ + NADPH + 3-Oxodecanoyl-CoA ⇌ NADP + (R)-Hydroxydecanoyl-CoA  (cytosol)
   Genes: NZ_CP028918_1_3273665_3275830

18. (R)-Hydroxyacyl-CoA:NADP oxidoreductase, EC 1.1.1.36
   H+ + NADPH + 3-Oxododecanoyl-CoA ⇌ NADP + (R)-3-Hydroxydodecanoyl-CoA  (cytosol)
   Genes: NZ_CP028918_1_3273665_3275830

19. (3R)-3-Hydroxyacyl-CoA:NADP+ oxidoreductase, EC 1.1.1.36
   H+ + NADPH + 3-Oxotetradecanoyl-CoA ⇌ NADP + (R)-3-hydroxytetradecanoyl-coa  (cytosol)
   Genes: NZ_CP028918_1_3273665_3275830

20. (3R)-3-Hydroxyacyl-CoA:NADP+ oxidoreductase, EC 1.1.1.36
   H+ + NADPH + 3-Oxooctanoyl-CoA ⇌ NADP + (R)-Hydroxyoctanoyl-CoA  (cytosol)
   Genes: NZ_CP028918_1_3273665_3275830

Subsystem: ethylmalonyl-CoA pathway